# Cell cycle organisation > cell cycle control > cyclin-dependent regulation > cyclin-dependent protein kinase complex > catalytic component CDKC

Organism: Setaria italica
Source: MapMan bin assignment (PLAZA 5.0)

Genes assigned to this bin (3):
- Seita.6G170600
- Seita.5G459300
- Seita.3G256400

Identifier: 13.1.1.2.3
Parent bin: Cell cycle organisation > cell cycle control > cyclin-dependent regulation > cyclin-dependent protein kinase complex
